Glutaric Aciduria Type I (SMP0120704, PW121962)

Organism: Rattus norvegicus
Category: Metabolite Pathway / Disease

Description
Glutaric Aciduria Type 1 is a rare autosomal recessive disease caused by a mutation in the GCDH which codes for glutaryl-CoA dehydrogenase. A deficiency in this enzyme results in accumulation of 3-hydroxybutyric acid, 3-hydroxyglutaric acid, glutaconic acid, glutaric acid, and ketone bodies in urine. Symptoms include encephalopathy, grimacing, dystonia, metabolic acidosis, and hygroma. Treatment includes a low-protein diet, L-carnitine, riboflavin, and anticonvulsants.

Steps
1. Transport: L-Lysine [Extracellular Space] => L-Lysine [Cytoplasm]; transporter: Cationic amino acid transporter 2 (Slc7a2)
2. Transport: L-Lysine [Cytoplasm] => L-Lysine [Mitochondrion]; transporter: Mitochondrial ornithine transporter 1
3. L-Lysine + Oxoglutaric acid + NADPH => Saccharopine + Water + NADP; catalysed by Alpha-aminoadipic semialdehyde synthase, mitochondrial (Aass); in Mitochondrion
4. NAD + Saccharopine + Water => L-Glutamic acid + Allysine + NADH; catalysed by Alpha-aminoadipic semialdehyde synthase, mitochondrial (Aass); in Mitochondrion
5. NAD + Water + Allysine => Aminoadipic acid + NADH; catalysed by Alpha-aminoadipic semialdehyde dehydrogenase (Aldh2); in Mitochondrion
6. Oxoglutaric acid + Aminoadipic acid <=> L-Glutamic acid + Oxoadipic acid; catalysed by Kynurenine/alpha-aminoadipate aminotransferase, mitochondrial (Aadat); in Mitochondrion
7. Coenzyme A + Oxoadipic acid => Carbon dioxide + Glutaryl-CoA; catalysed by Oxoglutarate dehydrogenase complex (Dlst, Dld, Dhtkd1); EC 1.2.4.2; in Mitochondrion
8. electron-transfer flavoprotein + Glutaryl-CoA => Carbon dioxide + Reduced electron-transfer flavoprotein + Crotonoyl-CoA; catalysed by Glutaryl-CoA dehydrogenase, mitochondrial (Acads); EC 1.3.8.6; in Mitochondrion
9. 2 Acetyl-CoA <=> Acetoacetyl-CoA + Coenzyme A; catalysed by Acetyl-CoA acetyltransferase, mitochondrial (Acat1); EC 2.3.1.9; in Mitochondrion
10. 3-Hydroxybutyryl-CoA <=> Water + Crotonoyl-CoA; catalysed by Enoyl-CoA hydratase, mitochondrial (Echs1); EC 4.2.1.17; in Mitochondrion
11. NAD + 3-Hydroxybutyryl-CoA => Acetoacetyl-CoA + Hydrogen Ion + NADH; catalysed by Hydroxyacyl-coenzyme A dehydrogenase, mitochondrial (Hadh); EC 1.1.1.35; in Mitochondrion
12. Oxygen + L-Pipecolic acid => (S)-2,3,4,5-Tetrahydropiperidine-2-carboxylate + Hydrogen peroxide; catalysed by Pipecolic acid and sarcosine oxidase (Pipox); in Peroxisome
13. (S)-2,3,4,5-Tetrahydropiperidine-2-carboxylate + Water <=> Allysine; spontaneous; in Cytoplasm

Linked pathways
Citric Acid Cycle (SMP0000057) via Acetyl-CoA; Biotin Metabolism (SMP0000066) via L-Lysine

Proteins
Acetyl-CoA acetyltransferase, mitochondrial (Acat1, P17764); Short-chain specific acyl-CoA dehydrogenase, mitochondrial (Acads, P15651); Enoyl-CoA hydratase, mitochondrial (Echs1, P14604); Hydroxyacyl-coenzyme A dehydrogenase, mitochondrial (Hadh, Q9WVK7); Alpha-aminoadipic semialdehyde synthase, mitochondrial (Aass, A2VCW9); Aldehyde dehydrogenase, mitochondrial (Aldh2, P11884); Mitochondrial ornithine transporter 1; Dihydrolipoyllysine-residue succinyltransferase component of 2-oxoglutarate dehydrogenase complex, mitochondrial (Dlst, Q5XI35); Cationic amino acid transporter 2 (Slc7a2, B5D5P0); Kynurenine/alpha-aminoadipate aminotransferase, mitochondrial (Aadat, Q64602); Probable 2-oxoglutarate dehydrogenase E1 component DHKTD1, mitochondrial (Dhtkd1, Q4KLP0); Pipecolic acid and sarcosine oxidase (Pipox, Q5I0K1); Dihydrolipoyl dehydrogenase, mitochondrial (Dld, Q6P6R2)

Metabolites
(S)-2,3,4,5-Tetrahydropiperidine-2-carboxylate; 3-Hydroxybutyryl-CoA; Acetoacetyl-CoA; Acetyl-CoA; Allysine; Aminoadipic acid; Carbon dioxide; Coenzyme A; Crotonoyl-CoA; Glutaryl-CoA; Hydrogen Ion; Hydrogen peroxide; L-Glutamic acid; L-Lysine; L-Pipecolic acid; NAD; NADH; NADP; NADPH; Oxoadipic acid; Oxoglutaric acid; Oxygen; Reduced electron-transfer flavoprotein; Saccharopine; Water; electron-transfer flavoprotein

References
PMID 3658174, PMID 10407775, PMID 11854167, PMID 15489334, PMID 15057822, PMID 8088832, PMID 9417906, PMID 7493966, PMID 22673903, PMID 2806264